A KEGG organism pathway
Organism: Salvelinus namaycush (lake trout) (Eukaryotes > Animals > Fishes > other Teleostei)
Projected from a reference pathway through KEGG orthologs, so not all of it need apply to this organism.

[Genes]
  zgc:153031 (120054076): dihydrofolate reductase [K00287; EC 1.5.1.3]
  120065925: dihydrofolate reductase-like [K00287; EC 1.5.1.3]
  120019604: C-1-tetrahydrofolate synthase, cytoplasmic-like isoform X1 [K00288; EC 1.5.1.5, 3.5.4.9, 6.3.4.3]
  120060253: C-1-tetrahydrofolate synthase, cytoplasmic-like [K00288; EC 1.5.1.5, 3.5.4.9, 6.3.4.3]
  120021263: betaine--homocysteine S-methyltransferase 1 [K00544; EC 2.1.1.5]
  120025679: betaine--homocysteine S-methyltransferase 1-like [K00544; EC 2.1.1.5]
  zgc:172121 (120053593): homocysteine S-methyltransferase [K00547; EC 2.1.1.10]
  tyms (120050412): thymidylate synthase [K00560; EC 2.1.1.45]
  shmt2 (120057762): serine hydroxymethyltransferase, mitochondrial [K00600; EC 2.1.2.1]
  120025870: folylpolyglutamate synthase, mitochondrial-like isoform X1 [K01930; EC 6.3.2.17]
  120063130: folylpolyglutamate synthase, mitochondrial-like isoform X1 [K01930; EC 6.3.2.17]
  mthfs (120049664): 5,10-methenyltetrahydrofolate synthetase (5-formyltetrahydrofolate cyclo-ligase) [K01934; EC 6.3.3.2]
  120017544: multidrug resistance-associated protein 1-like [K05665; EC 7.6.2.3]
  120037252: multidrug resistance-associated protein 1-like [K05665; EC 7.6.2.3]
  120038410: multidrug resistance-associated protein 1-like [K05665; EC 7.6.2.3]
  120038416: multidrug resistance-associated protein 1-like [K05665; EC 7.6.2.3]
  120038425: multidrug resistance-associated protein 1-like [K05665; EC 7.6.2.3]
  120038426: multidrug resistance-associated protein 1-like [K05665; EC 7.6.2.3]
  abcc2 (120017506): canalicular multispecific organic anion transporter 1 isoform X1 [K05666]
  abcc3 (120029536): canalicular multispecific organic anion transporter 2 isoform X1 [K05667]
  120046082: canalicular multispecific organic anion transporter 2-like isoform X1 [K05667]
  120018457: multidrug resistance-associated protein 5-like [K05668]
  120029072: multidrug resistance-associated protein 5-like [K05668]
  wu:fb13g09 (120047989): multidrug resistance-associated protein 5 [K05668]
  120033225: multidrug resistance-associated protein 4-like [K05673]
  120033739: multidrug resistance-associated protein 4-like [K05673]
  120050762: multidrug resistance-associated protein 4-like [K05673]
  120050765: multidrug resistance-associated protein 4-like [K05673]
  120051320: multidrug resistance-associated protein 4-like [K05673]
  120057791: multidrug resistance-associated protein 4-like [K05673]
  120035155: broad substrate specificity ATP-binding cassette transporter ABCG2-like [K05681]
  120035172: broad substrate specificity ATP-binding cassette transporter ABCG2-like [K05681]
  120040277: broad substrate specificity ATP-binding cassette transporter ABCG2-like [K05681]
  slc22a6l (120021804): solute carrier family 22 member 6 [K08203]
  folr (120028906): folate receptor [K13649]
  120044599: riboflavin-binding protein-like [K13649]
  120045539: riboflavin-binding protein-like [K13649]
  120045164: solute carrier organic anion transporter family member 2B1-like [K14352]
  120057478: solute carrier organic anion transporter family member 2B1-like [K14352]
  120033455: reduced folate transporter-like [K14609]
  120051445: reduced folate transporter-like [K14609]
  slc46a1 (120028376): proton-coupled folate transporter [K14613]
  zgc:174356 (120059921): proton-coupled folate transporter [K14613]
  120059363: methylenetetrahydrofolate reductase-like [K25004; EC 1.5.1.53]
  120060956: methylenetetrahydrofolate reductase-like [K25004; EC 1.5.1.53]

Name of this pathway: Folate transport and metabolism - Salvelinus namaycush (lake trout)
KEGG pathway snh04981
Class: Organismal Systems > Digestive system
